Organism: Ascochyta rabiei. Proteins placed by automatic annotation (unreviewed entries).

Member: triose-phosphate isomerase (EC 5.3.1.1). Genes: ST47_g8315 (A0A162ZE92), ST47_g7879 (A0A163A4U3)
  D-glyceraldehyde 3-phosphate = dihydroxyacetone phosphate [RHEA:18585]
Member: phosphoenolpyruvate carboxykinase (ATP) (EC 4.1.1.49). Genes: ST47_g3139 (A0A163IDQ5)
  oxaloacetate + ATP = phosphoenolpyruvate + ADP + CO2 [RHEA:18617]
Member: pyruvate carboxylase (EC 6.4.1.1). Genes: ST47_g5826 (A0A163DJG1)
  hydrogencarbonate + pyruvate + ATP = oxaloacetate + ADP + phosphate + H(+) [RHEA:20844]

Pathway: gluconeogenesis (carbohydrate biosynthesis) in Ascochyta rabiei.
